Spermidine Biosynthesis I (SMP0471409)

Organism: Sutterella parvirubra YIT 11816
Category: Metabolite Pathway / Metabolic
Propagated by homology from SMP0002054

Summary:
Spermidine is formed from decarboxy-SAM and putrescine by catalyzing spermidine synthase (also knowns as polyamine aminopropyltransferase). The source of putrescine is transported from outside of cell by putrescine/spermidine ABC transporter. Decarboxy-SAM comes from S-Adenosylmethionine with catalyzation of adenosylmethionine decarboxylase and cofactors: pyruvic acid and magnesium. The other product of the aminopropyltransferase reaction is S-methyl-5'-thioadenosine (MTA), which can be recycled back to L-methionine in many organisms, but not in E. coli. Inhibition of E. coli adenosylmethionine decarboxylase by spermidine appears to be the most significant regulator of polyamine biosynthesis, probably limiting it when the intracellular spermidine concentration becomes excessive. In E. coli most intracellular spermidine is bound to nucleic acids and phospholipids. (EcoCyc)

Genes in the diagram:
HMPREF9440_00224, HMPREF9440_00225

Compounds and other labels in the diagram:
5'-Methylthioadenosine; Adenosine diphosphate; Adenosine triphosphate; Biotin; Carbon dioxide; Decarboxy-SAM; Hydrogen Ion; Phosphate; Putrescine; S-Adenosylmethionine; Spermidine; Water